Oxidative phosphorylation in Saccharomyces cerevisiae S288C
Subsystem of PanModel (Yeast-Species-GEMs, pan), a genome-scale metabolic model of Saccharomyces cerevisiae S288C. It holds 15 reactions and 76 genes.

1. ATP synthase, EC 3.6.3.14
   ADP [mitochondrion] + 3 H+ [cytoplasm] + phosphate [mitochondrion] -> ATP [mitochondrion] + 2 H+ [mitochondrion] + H2O [mitochondrion]
   Genes: (ATP8 and ATP6 and OLI1 and ATP1 and ATP3 and ATP16 and ATP5 and TIM11 and ATP17 and ATP2 and ATP7 and ATP14 and ATP18 and ATP4 and ATP15) or (ATP8 and ATP6 and OLI1 and ATP1 and ATP3 and ATP16 and ATP5 and ATP17 and ATP2 and ATP7 and ATP14 and ATP18 and ATP4 and ATP15 and ATP20) or (ATP8 and ATP6 and OLI1 and ATP1 and ATP3 and ATP16 and ATP5 and TIM11 and ATP17 and ATP2 and ATP7 and ATP14 and ATP18 and ATP4 and ATP15 and ATP12 and ATP10 and ATP11 and ATP19 and VMA9)
   MetaNetX MNXR96136

2. ATPase, cytosolic, EC 3.6.1.5, 3.6.3.6
   ATP [cytoplasm] + H2O [cytoplasm] -> ADP [cytoplasm] + H+ [extracellular] + phosphate [cytoplasm]
   Genes: (PMP1 and PMP2 and PMA2) or YND1
   MetaNetX MNXR96131

3. Heme O synthase, EC 2.5.1.-
   farnesyl diphosphate + ferroheme b + H2O -> diphosphate + heme o  (mitochondrion)
   Genes: COX10
   KEGG R07411; MetaNetX MNXR100596

4. inorganic diphosphatase, EC 3.6.1.1
   diphosphate + H2O -> H+ + 2 phosphate  (cytoplasm)
   Genes: IPP1
   MetaNetX MNXR100808

5. inorganic diphosphatase, EC 3.6.1.1
   diphosphate + H2O -> H+ + 2 phosphate  (mitochondrion)
   Genes: PPA2
   MetaNetX MNXR100808

6. succinate dehydrogenase (ubiquinone-6), EC 1.3.5.1
   succinate + ubiquinone-6 <-> fumarate + ubiquinol-6  (mitochondrion)
   Genes: SDH4 and SDH1 and SDH3 and SDH2
   MetaNetX MNXR104627

7. V-ATPase, Golgi, EC 3.1.-.-, 3.6.3.14
   ATP [cytoplasm] + H+ [cytoplasm] + H2O [cytoplasm] -> ADP [cytoplasm] + 2 H+ [Golgi] + phosphate [cytoplasm]
   Genes: VMA2 and VMA1 and VMA3 and VMA8 and VMA7 and VMA16 and VMA10 and VMA5 and VMA6 and STV1 and VMA4 and VMA11 and VMA13
   MetaNetX MNXR96133

8. V-ATPase, vacuole, EC 3.1.-.-, 3.6.3.14
   ATP [cytoplasm] + H+ [cytoplasm] + H2O [cytoplasm] -> ADP [cytoplasm] + 2 H+ [vacuole] + phosphate [cytoplasm]
   Genes: VMA2 and VMA1 and VMA3 and VMA8 and VMA7 and VMA16 and VMA10 and VMA5 and VMA6 and STV1 and VMA4 and VMA11 and VMA13
   MetaNetX MNXR96133

9. acetyl-CoA ACP transacylase
   acetyl-CoA + ACP1 <-> acetyl-ACP + coenzyme A  (mitochondrion)
   Genes: ACP1
   KEGG R01624; MetaNetX MNXR95376

10. B-ketoacyl-ACP synthase (acetoacetyl-ACP), EC 2.3.1.41
   acetyl-ACP + carboxyacetyl-ACP + H+ -> carbon dioxide + ACP1 + acetoacetyl-ACP  (mitochondrion)
   Genes: CEM1 and ACP1

11. malonyl-CoA-ACP transacylase, EC 2.3.1.39
   malonyl-CoA + ACP1 <-> carboxyacetyl-ACP + coenzyme A  (mitochondrion)
   Genes: ACP1 and MCT1
   KEGG R01626; MetaNetX MNXR101421

12. B-ketoacyl-ACP synthase (3-oxo-hexanoyl-ACP), EC 2.3.1.41
   carboxyacetyl-ACP + H+ + butanoyl-ACP -> carbon dioxide + ACP1 + 3-oxo-hexanoyl-ACP  (mitochondrion)
   Genes: CEM1 and ACP1

13. B-ketoacyl-ACP synthase (3-oxo-octanoyl-ACP), EC 2.3.1.41
   carboxyacetyl-ACP + H+ + hexanoyl-ACP -> carbon dioxide + ACP1 + 3-oxo-octanoyl-ACP  (mitochondrion)
   Genes: CEM1 and ACP1

14. ferrocytochrome-c:oxygen oxidoreductase, EC 1.9.3.1
   ferrocytochrome c [mitochondrion] + 1.266 H+ [mitochondrion] + 0.25 oxygen [mitochondrion] -> ferricytochrome c [mitochondrion] + 0.633 H+ [cytoplasm] + 0.5 H2O [mitochondrion]
   Genes: (COX1 and COX2 and COX3 and COX9 and CYC7 and COX4 and COX13 and COX6 and COX5A and RIC1 and COX8 and COX7) or (COX1 and COX2 and COX3 and COX9 and COX23 and COX20 and COX18 and YCR087C-A and COX11 and COX19)
   KEGG R00081; MetaNetX MNXR106380

15. ubiquinol:ferricytochrome c reductase, EC 1.10.2.2
   2 ferricytochrome c [mitochondrion] + 1.266 H+ [mitochondrion] + ubiquinol-6 [mitochondrion] -> 2 ferrocytochrome c [mitochondrion] + 2.532 H+ [cytoplasm] + ubiquinone-6 [mitochondrion]
   Genes: BI3 and COR1 and QCR7 and RIP1 and CYC7 and QCR6 and QCR9 and QCR10 and QCR8 and CYT1 and QCR2

Genes: ACP1, ATP8, ATP6, OLI1, ATP1, ATP3, ATP16, ATP5, TIM11, ATP17, ATP2, ATP7, ATP14, ATP18, ATP4, ATP15, ATP20, ATP12, ATP10, ATP11, ATP19, VMA9, PMP1, PMP2, PMA2, YND1, COX1, COX2, COX3, COX9, CYC7, COX4, COX13, COX6, COX5A, RIC1, COX8, COX7, COX23, COX20, COX18, YCR087C-A, COX11, COX19, BI3, COR1, QCR7, RIP1, QCR6, QCR9, QCR10, QCR8, CYT1, QCR2, COX10, IPP1, PPA2, MCT1, SDH4, SDH1, SDH3, SDH2, CEM1, VMA2, VMA1, VMA3, VMA8, VMA7, VMA16, VMA10, VMA5, VMA6, STV1, VMA4, VMA11, VMA13